Organism: Penicillium vulpinum. Proteins placed by automatic annotation (unreviewed entries).

Other members. Genes: PENVUL_c030G05398 (A0A1V6RSG1), PENVUL_c030G05791 (A0A1V6RT79)

Pathway: biotin biosynthesis (cofactor biosynthesis) in Penicillium vulpinum.
